# Pyruvate metabolism - Kluyvera ascorbata
KEGG pathway kas00620
Organism: Kluyvera ascorbata (Prokaryotes > Bacteria > Enterobacteria > Kluyvera)
Genes are placed on KEGG's reference pathway by orthology. The organism may not use every step.
Class: Metabolism > Carbohydrate metabolism

Pyruvate oxidation, pyruvate => acetyl-CoA (module M00307, complete in this genome)
1. Pyruvate + Thiamin diphosphate => 2-(alpha-Hydroxyethyl)thiamine diphosphate. Pyruvate + Thiamin diphosphate <=> 2-(alpha-Hydroxyethyl)thiamine diphosphate + CO2 (R00014, EC 1.2.4.1). Catalysed by pyruvate dehydrogenase E1 component: aceE (KATP_37620).
2. 2-(alpha-Hydroxyethyl)thiamine diphosphate + Enzyme N6-(lipoyl)lysine <=> [Dihydrolipoyllysine-residue acetyltransferase] S-acetyldihydrolipoyllysine + Thiamin diphosphate (R03270, EC 1.2.4.1). Catalysed by pyruvate dehydrogenase E1 component: aceE.
3. [Dihydrolipoyllysine-residue acetyltransferase] S-acetyldihydrolipoyllysine <=> Acetyl-CoA + Enzyme N6-(dihydrolipoyl)lysine. Acetyl-CoA + Enzyme N6-(dihydrolipoyl)lysine <=> CoA + [Dihydrolipoyllysine-residue acetyltransferase] S-acetyldihydrolipoyllysine (R02569, EC 2.3.1.12). Catalysed by pyruvate dehydrogenase E2 component (dihydrolipoyllysine-residue acetyltransferase): aceF (KATP_37610).
Alternative to steps 1-3: Pyruvate => Acetyl-CoA. Pyruvate + CoA + NAD+ <=> Acetyl-CoA + CO2 + NADH + H+ (R00209, EC 1.2.1.104). Catalysed by pyruvate dehydrogenase E1 component: aceE; dihydrolipoyl dehydrogenase: lpdA (KATP_37600); pyruvate dehydrogenase E2 component (dihydrolipoyllysine-residue acetyltransferase): aceF. Alternatively: 2 Reduced ferredoxin + Acetyl-CoA + CO2 + 2 H+ <=> 2 Oxidized ferredoxin + Pyruvate + CoA (R01196, EC 1.2.7.1). Catalysed by pyruvate-ferredoxin/flavodoxin oxidoreductase: KATP_24480. Alternatively: Pyruvate + CoA + Oxidized flavodoxin <=> Acetyl-CoA + CO2 + Reduced flavodoxin (R10866, EC 1.2.8.1). Catalysed by pyruvate-ferredoxin/flavodoxin oxidoreductase: KATP_24480.
4. Enzyme N6-(dihydrolipoyl)lysine <=> Enzyme N6-(lipoyl)lysine. Enzyme N6-(dihydrolipoyl)lysine + NAD+ <=> Enzyme N6-(lipoyl)lysine + NADH + H+ (R07618, EC 1.8.1.4). Catalysed by dihydrolipoyl dehydrogenase: lpdA.

Phosphate acetyltransferase-acetate kinase pathway, acetyl-CoA => acetate (module M00579, complete in this genome)
1. Acetyl-CoA <=> Acetyl phosphate. Acetyl-CoA + Orthophosphate <=> CoA + Acetyl phosphate (R00230, EC 2.3.1.8). Catalysed by phosphate acetyltransferase: pta (KATP_13760); putative phosphotransacetylase: KATP_29170.
2. Acetyl phosphate <=> Acetate. ATP + Acetate <=> ADP + Acetyl phosphate (R00315, EC 2.7.2.1). Catalysed by acetate kinase: ackA (KATP_13770).

Further reactions
(S)-Malate <=> Pyruvate + CO2. (S)-Malate + NADP+ <=> Pyruvate + CO2 + NADPH + H+ (R00216, EC 1.1.1.40). Catalysed by malate dehydrogenase (oxaloacetate-decarboxylating)(NADP+): KATP_12140.
Oxaloacetate <=> (S)-Malate. (S)-Malate + NAD+ <=> Oxaloacetate + NADH + H+ (R00342, EC 1.1.1.37). Catalysed by malate dehydrogenase: mdh (KATP_04750).
Phosphoenolpyruvate => Pyruvate. ATP + Pyruvate <=> ADP + Phosphoenolpyruvate (R00200, EC 2.7.1.40). Catalysed by pyruvate kinase: KATP_17650, KATP_20030.
Acetyl phosphate => Acetate. Acetyl phosphate + H2O <=> Acetate + Orthophosphate (R00317, EC 3.6.1.7). Catalysed by acylphosphatase: KATP_29540.
Acetyl-CoA + Formate <=> Pyruvate. Acetyl-CoA + Formate <=> CoA + Pyruvate (R00212, EC 2.3.1.54). Catalysed by formate C-acetyltransferase: KATP_30040, KATP_35590.
Acetate <=> Acetyl adenylate. ATP + Acetate <=> Diphosphate + Acetyl adenylate (R00316, EC 6.2.1.1). Catalysed by acetyl-CoA synthetase: acs (KATP_41950).
Acetyl adenylate <=> Acetyl-CoA. Acetyl adenylate + CoA <=> AMP + Acetyl-CoA (R00236, EC 6.2.1.1). Catalysed by acetyl-CoA synthetase: acs.
(S)-Malate <=> Pyruvate. (S)-Malate + NAD+ <=> Pyruvate + CO2 + NADH + H+ (R00214, EC 1.1.1.38). Catalysed by malate dehydrogenase (oxaloacetate-decarboxylating): maeA (KATP_22510).
Pyruvate => Acetate. Pyruvate + Ubiquinone + H2O <=> Acetate + Ubiquinol + CO2 (R03145, EC 1.2.5.1). Catalysed by pyruvate dehydrogenase (quinone): KATP_30360.
Acetyl-CoA => Malonyl-CoA. ATP + Acetyl-CoA + HCO3- <=> ADP + Orthophosphate + Malonyl-CoA (R00742, EC 6.4.1.2). Catalysed by acetyl-CoA carboxylase, biotin carboxylase subunit: KATP_04490; acetyl-CoA carboxylase carboxyl transferase subunit alpha: accA (KATP_36900); acetyl-CoA carboxylase carboxyl transferase subunit beta: accD (KATP_13560); acetyl-CoA carboxylase biotin carboxyl carrier protein: KATP_04500; acetyl-CoA/propionyl-CoA/long-chain acyl-CoA carboxylase, biotin carboxylase, biotin carboxyl carrier protein: KATP_50460.
Pyruvate <=> (R)-Lactate. (R)-Lactate + Quinone <=> Pyruvate + Hydroquinone (R11591, EC 1.1.5.12). Catalysed by D-lactate dehydrogenase (quinone): KATP_15270.
(R)-Lactate <=> Pyruvate. (R)-Lactate + NAD+ <=> Pyruvate + NADH + H+ (R00704, EC 1.1.1.28). Catalysed by D-lactate dehydrogenase (quinone): KATP_15270; D-lactate dehydrogenase: KATP_24460.
Phosphoenolpyruvate => Pyruvate. Nucleoside triphosphate + Pyruvate <=> NDP + Phosphoenolpyruvate (R02320, EC 2.7.1.40). Catalysed by pyruvate kinase: KATP_17650, KATP_20030.
(S)-Malate <=> Fumarate. (S)-Malate <=> Fumarate + H2O (R01082, EC 4.2.1.2). Catalysed by fumarate hydratase D: KATP_20040; fumarate hydratase, class I: KATP_16480, KATP_23300; fumarate hydratase, class II: fumC (KATP_23290).
Fumarate => Succinate. Quinone + Succinate <=> Hydroquinone + Fumarate (R02164, EC 1.3.5.1). Catalysed by succinate dehydrogenase flavoprotein subunit: KATP_41240; succinate dehydrogenase iron-sulfur subunit: KATP_41250; succinate dehydrogenase subunit C: frdC (KATP_41260).
(S)-Malate <=> Oxaloacetate. (S)-Malate + FAD <=> Oxaloacetate + FADH2 (R01257, EC 1.1.5.4). Catalysed by malate dehydrogenase (quinone): mqo_1 (KATP_08290), mqo_2 (KATP_14420).
(S)-Lactate => Pyruvate. (S)-Lactate + 2 Ferricytochrome c <=> Pyruvate + 2 Ferrocytochrome c + 2 H+ (R00196, EC 1.1.2.3). Catalysed by L-lactate dehydrogenase (cytochrome): lldD (KATP_01550).
(S)-Lactate <=> Pyruvate. (S)-Lactate + NAD+ <=> Pyruvate + NADH + H+ (R00703, EC 1.1.1.27). Catalysed by L-lactate dehydrogenase: ldh2 (KATP_23000).
Ethanol <=> Acetaldehyde. Ethanol + NADP+ <=> Acetaldehyde + NADPH + H+ (R00746, EC 1.1.1.2). Catalysed by alcohol/geraniol dehydrogenase (NADP+): KATP_40060; alcohol dehydrogenase (NADP+): KATP_22520, KATP_26950.
Acetaldehyde <=> Acetyl-CoA. Acetaldehyde + CoA + NAD+ <=> Acetyl-CoA + NADH + H+ (R00228, EC 1.2.1.10). Catalysed by acetaldehyde dehydrogenase (acetylating): KATP_29110; acetaldehyde dehydrogenase / alcohol dehydrogenase: KATP_18750; acetaldehyde dehydrogenase: mhpF (KATP_20210).
Acetaldehyde <=> Acetate. Acetaldehyde + NAD+ + H2O <=> Acetate + NADH + H+ (R00710, EC 1.2.1.3). Catalysed by aldehyde dehydrogenase (NAD+): KATP_13710.
Ethanol <=> Acetaldehyde. Ethanol + NAD+ <=> Acetaldehyde + NADH + H+ (R00754, EC 1.1.1.1). Catalysed by S-(hydroxymethyl)glutathione dehydrogenase / alcohol dehydrogenase: KATP_20430, KATP_49630; acetaldehyde dehydrogenase / alcohol dehydrogenase: KATP_18750; alcohol dehydrogenase, propanol-preferring: KATP_22490; alcohol dehydrogenase: KATP_01640, KATP_44520.
(R)-S-Lactoylglutathione => (R)-Lactate. (R)-S-Lactoylglutathione + H2O <=> Glutathione + (R)-Lactate (R01736, EC 3.1.2.6). Catalysed by hydroxyacylglutathione hydrolase: KATP_29820, gloB (KATP_36680).
(R)-Lactaldehyde <=> Methylglyoxal. (R)-Lactaldehyde + NAD+ <=> Methylglyoxal + NADH + H+ (R02527, EC 1.1.1.79). Catalysed by glyoxylate/hydroxypyruvate reductase: ghrA (KATP_28730).
Methylglyoxal => Pyruvate. Methylglyoxal + NAD+ + H2O <=> Pyruvate + NADH + H+ (R00203, EC 1.2.1.22). Catalysed by lactaldehyde dehydrogenase / glycolaldehyde dehydrogenase: KATP_20360.
(S)-Lactaldehyde => (S)-Lactate. (S)-Lactaldehyde + NAD+ + H2O <=> (S)-Lactate + NADH + H+ (R01446, EC 1.2.1.22). Catalysed by lactaldehyde dehydrogenase / glycolaldehyde dehydrogenase: KATP_20360.
(R)-S-Lactoylglutathione <=> Methylglyoxal. (R)-S-Lactoylglutathione <=> Glutathione + Methylglyoxal (R02530, EC 4.4.1.5). Catalysed by lactoylglutathione lyase: gloA (KATP_23920).

Other genes on the map
ghrB (KATP_01990): glyoxylate/hydroxypyruvate reductase [K00090; EC 1.1.1.79, 1.1.1.81, 1.1.1.215]
KATP_26670: isomerase/hydrolase [K29029; EC 5.3.2.2]
[EC:4.2.1.2]

Compounds on the reference map, across all species
Pyruvate; Acetyl-CoA; Acetate; Oxaloacetate; Succinate; Formate; Thiamin diphosphate; Phosphoenolpyruvate; Malonyl-CoA; Acetaldehyde; Fumarate; (S)-Malate; (S)-Lactate; Acetyl phosphate; (R)-Lactate; Acetoacetyl-CoA; (S)-Lactaldehyde; Ethanol; Methylglyoxal; (R)-Lactaldehyde; (R)-2-Hydroxybutane-1,2,4-tricarboxylate; (R)-2-Ethylmalate; alpha-Isopropylmalate; Acetylenedicarboxylate; (R)-S-Lactoylglutathione; 2-Hydroxyethylenedicarboxylate; 2-(alpha-Hydroxyethyl)thiamine diphosphate; Acetyl adenylate; 2-Propylmalate; Enzyme N6-(lipoyl)lysine; Enzyme N6-(dihydrolipoyl)lysine; [Dihydrolipoyllysine-residue acetyltransferase] S-acetyldihydrolipoyllysine

Modules complete in this genome
Phosphate acetyltransferase-acetate kinase pathway, acetyl-CoA => acetate (M00579)
CAM (Crassulacean acid metabolism), dark (M00168)
Pyruvate oxidation, pyruvate => acetyl-CoA (M00307)

Related pathways
Glycolysis / Gluconeogenesis; Citrate cycle (TCA cycle); Fatty acid biosynthesis; Alanine, aspartate and glutamate metabolism; Glycine, serine and threonine metabolism; Valine, leucine and isoleucine biosynthesis; Lysine biosynthesis; Glyoxylate and dicarboxylate metabolism; Propanoate metabolism; Butanoate metabolism; Nicotinate and nicotinamide metabolism
